GSMUA_Achr1G15350_001 targets (part 1 of 4)
Musa acuminata, PlantRegMap

Method: promoter scan with the factor's binding motif, no further support

Genes with the motif in their promoter (4175):
GSMUA_Achr1G19420_001, GSMUA_Achr11G15870_001, GSMUA_Achr10G02030_001, GSMUA_Achr4G20850_001, GSMUA_Achr7G26130_001, GSMUA_Achr7G12400_001, GSMUA_Achr9G27050_001, GSMUA_Achr4G07580_001, GSMUA_Achr8G32940_001, GSMUA_Achr7G05610_001, GSMUA_Achr6G06530_001, GSMUA_Achr1G23610_001, GSMUA_Achr10G03280_001, GSMUA_Achr6G25680_001, GSMUA_AchrUn_randomG19390_001, GSMUA_Achr11G25870_001, GSMUA_Achr6G27360_001, GSMUA_Achr10G09740_001, GSMUA_Achr1G16252_001, GSMUA_Achr10G05400_001, GSMUA_Achr11G10550_001, GSMUA_Achr10G07590_001, GSMUA_Achr3G15920_001, GSMUA_Achr1G24140_001, GSMUA_Achr8G30600_001,
GSMUA_Achr4G11990_001, GSMUA_Achr3G32200_001, GSMUA_Achr6G33830_001, GSMUA_Achr1G08160_001, GSMUA_Achr5G13850_001, GSMUA_Achr4G22510_001, GSMUA_Achr8G25860_001, GSMUA_Achr6G25950_001, GSMUA_Achr3G20450_001, GSMUA_Achr8G32590_001, GSMUA_Achr8G29620_001, GSMUA_Achr5G20240_001, GSMUA_Achr7G08900_001, GSMUA_Achr3G12190_001, GSMUA_Achr6G22190_001, GSMUA_Achr10G30400_001, GSMUA_Achr4G20150_001, GSMUA_AchrUn_randomG15970_001, GSMUA_Achr11G14960_001, GSMUA_Achr11G07050_001, GSMUA_Achr10G03960_001, GSMUA_Achr8G05830_001, GSMUA_Achr11G09760_001, GSMUA_Achr7G15960_001, GSMUA_Achr6G14750_001,
GSMUA_Achr8G11550_001, GSMUA_Achr10G09400_001, GSMUA_Achr4G05840_001, GSMUA_Achr6G12820_001, GSMUA_Achr11G10680_001, GSMUA_Achr3G24130_001, GSMUA_Achr10G23710_001, GSMUA_Achr2G17450_001, GSMUA_Achr5G11120_001, GSMUA_Achr9G28270_001, GSMUA_Achr10G21970_001, GSMUA_Achr3G19270_001, GSMUA_Achr9G26960_001, GSMUA_Achr4G20580_001, GSMUA_Achr5G26940_001, GSMUA_Achr6G34560_001, GSMUA_Achr5G27930_001, GSMUA_Achr1G24940_001, GSMUA_Achr11G03520_001, GSMUA_Achr8G11300_001, GSMUA_Achr3G26150_001, GSMUA_Achr6G14140_001, GSMUA_Achr6G08410_001, GSMUA_Achr8G11410_001, GSMUA_Achr11G26690_001,
GSMUA_Achr9G08110_001, GSMUA_Achr8G33610_001, GSMUA_Achr3G05110_001, GSMUA_Achr3G26200_001, GSMUA_Achr9G28400_001, GSMUA_Achr1G19630_001, GSMUA_Achr1G11620_001, GSMUA_Achr4G02780_001, GSMUA_Achr5G11890_001, GSMUA_Achr6G09030_001, GSMUA_Achr1G06870_001, GSMUA_Achr5G26380_001, GSMUA_Achr11G06272_001, GSMUA_Achr3G23700_001, GSMUA_Achr9G24270_001, GSMUA_Achr1G09210_001, GSMUA_Achr10G22050_001, GSMUA_Achr9G16650_001, GSMUA_Achr7G06550_001, GSMUA_Achr9G15240_001, GSMUA_AchrUn_randomG28670_001, GSMUA_Achr2G00240_001, GSMUA_Achr6G03310_001, GSMUA_Achr5G08500_001, GSMUA_Achr11G09770_001,
GSMUA_Achr10G11350_001, GSMUA_Achr9G08900_001, GSMUA_Achr6G16420_001, GSMUA_AchrUn_randomG16680_001, GSMUA_Achr3G11400_001, GSMUA_Achr5G10190_001, GSMUA_Achr4G24670_001, GSMUA_Achr7G07360_001, GSMUA_Achr8G01270_001, GSMUA_Achr6G23510_001, GSMUA_Achr8G29740_001, GSMUA_Achr7G17010_001, GSMUA_Achr6G11580_001, GSMUA_Achr6G00390_001, GSMUA_Achr1G06992_001, GSMUA_Achr9G22240_001, GSMUA_Achr2G00440_001, GSMUA_Achr4G09450_001, GSMUA_Achr11G18650_001, GSMUA_Achr3G04550_001, GSMUA_Achr5G22190_001, GSMUA_Achr4G32420_001, GSMUA_Achr9G06950_001, GSMUA_Achr3G13240_001, GSMUA_Achr6G08330_001,
GSMUA_Achr4G24850_001, GSMUA_Achr10G07440_001, GSMUA_Achr6G15510_001, GSMUA_Achr9G30540_001, GSMUA_Achr11G11420_001, GSMUA_AchrUn_randomG03010_001, GSMUA_Achr3G29360_001, GSMUA_Achr10G24680_001, GSMUA_Achr5G23440_001, GSMUA_Achr9G01230_001, GSMUA_AchrUn_randomG15720_001, GSMUA_Achr10G02540_001, GSMUA_Achr7G17050_001, GSMUA_Achr9G02610_001, GSMUA_Achr1G07210_001, GSMUA_Achr1G17680_001, GSMUA_Achr8G22790_001, GSMUA_Achr3G11650_001, GSMUA_Achr3G22690_001, GSMUA_Achr3G31880_001, GSMUA_Achr11G05690_001, GSMUA_Achr8G21030_001, GSMUA_Achr9G15560_001, GSMUA_Achr6G02890_001, GSMUA_Achr6G20230_001,
GSMUA_Achr11G11010_001, GSMUA_Achr4G27620_001, GSMUA_Achr8G29570_001, GSMUA_Achr3G09480_001, GSMUA_Achr1G08560_001, GSMUA_Achr1G00032_001, GSMUA_Achr4G29710_001, GSMUA_Achr5G23000_001, GSMUA_Achr4G01550_001, GSMUA_Achr11G17290_001, GSMUA_Achr1G23840_001, GSMUA_Achr11G01660_001, GSMUA_Achr7G25130_001, GSMUA_Achr11G00890_001, GSMUA_Achr4G09210_001, GSMUA_Achr10G27730_001, GSMUA_Achr6G06790_001, GSMUA_Achr4G01910_001, GSMUA_Achr3G01770_001, GSMUA_Achr5G24540_001, GSMUA_Achr4G14030_001, GSMUA_Achr8G10330_001, GSMUA_Achr4G16060_001, GSMUA_Achr4G07570_001, GSMUA_Achr11G20990_001,
GSMUA_Achr9G11330_001, GSMUA_Achr9G28140_001, GSMUA_Achr2G05590_001, GSMUA_Achr3G13720_001, GSMUA_Achr2G11340_001, GSMUA_Achr2G05093_001, GSMUA_Achr5G24610_001, GSMUA_Achr5G12990_001, GSMUA_Achr9G17630_001, GSMUA_Achr8G06920_001, GSMUA_Achr11G09920_001, GSMUA_Achr6G10790_001, GSMUA_Achr5G11510_001, GSMUA_Achr3G06990_001, GSMUA_Achr6G04520_001, GSMUA_Achr4G16620_001, GSMUA_Achr1G06020_001, GSMUA_Achr7G21740_001, GSMUA_Achr6G04310_001, GSMUA_Achr3G30210_001, GSMUA_Achr5G12520_001, GSMUA_Achr11G21590_001, GSMUA_Achr7G05830_001, GSMUA_Achr8G26320_001, GSMUA_Achr8G18320_001,
GSMUA_Achr3G27170_001, GSMUA_Achr2G08680_001, GSMUA_Achr1G13520_001, GSMUA_Achr3G07890_001, GSMUA_Achr9G26690_001, GSMUA_AchrUn_randomG09820_001, GSMUA_Achr3G26050_001, GSMUA_Achr10G06400_001, GSMUA_Achr8G11690_001, GSMUA_Achr6G03370_001, GSMUA_Achr10G25560_001, GSMUA_Achr3G25790_001, GSMUA_Achr1G08610_001, GSMUA_Achr4G33360_001, GSMUA_Achr6G17910_001, GSMUA_Achr6G24960_001, GSMUA_AchrUn_randomG06880_001, GSMUA_Achr5G19580_001, GSMUA_Achr2G06230_001, GSMUA_Achr8G18250_001, GSMUA_Achr9G30340_001, GSMUA_Achr2G05100_001, GSMUA_Achr3G02220_001, GSMUA_Achr1G27030_001, GSMUA_Achr2G13350_001,
GSMUA_Achr3G28150_001, GSMUA_Achr7G10340_001, GSMUA_Achr11G21690_001, GSMUA_Achr5G02180_001, GSMUA_Achr7G05400_001, GSMUA_Achr4G13080_001, GSMUA_Achr6G10720_001, GSMUA_Achr3G30960_001, GSMUA_Achr10G14740_001, GSMUA_Achr9G14580_001, GSMUA_Achr1G17900_001, GSMUA_Achr5G18060_001, GSMUA_Achr8G27770_001, GSMUA_Achr3G12840_001, GSMUA_Achr4G00290_001, GSMUA_Achr6G27010_001, GSMUA_Achr7G15200_001, GSMUA_Achr7G18710_001, GSMUA_Achr7G14360_001, GSMUA_Achr6G14080_001, GSMUA_Achr9G17100_001, GSMUA_Achr9G05110_001, GSMUA_Achr5G13700_001, GSMUA_Achr1G15990_001, GSMUA_Achr1G25390_001,
GSMUA_AchrUn_randomG08820_001, GSMUA_Achr4G00720_001, GSMUA_AchrUn_randomG05530_001, GSMUA_Achr9G03820_001, GSMUA_Achr9G21130_001, GSMUA_Achr10G21950_001, GSMUA_Achr9G17610_001, GSMUA_Achr1G01610_001, GSMUA_Achr6G36970_001, GSMUA_Achr4G15290_001, GSMUA_Achr8G22770_001, GSMUA_Achr5G15880_001, GSMUA_Achr6G00150_001, GSMUA_AchrUn_randomG08690_001, GSMUA_Achr4G28240_001, GSMUA_Achr6G00200_001, GSMUA_Achr4G09910_001, GSMUA_Achr6G31510_001, GSMUA_Achr2G10430_001, GSMUA_Achr9G25950_001, GSMUA_Achr8G12820_001, GSMUA_Achr10G25160_001, GSMUA_Achr5G03080_001, GSMUA_Achr10G15260_001, GSMUA_Achr1G09830_001,
GSMUA_Achr10G18440_001, GSMUA_Achr5G25520_001, GSMUA_Achr2G11850_001, GSMUA_Achr2G15620_001, GSMUA_Achr8G11280_001, GSMUA_Achr9G00210_001, GSMUA_Achr1G10490_001, GSMUA_Achr7G24050_001, GSMUA_Achr1G25230_001, GSMUA_Achr11G02720_001, GSMUA_Achr6G08430_001, GSMUA_Achr2G12820_001, GSMUA_Achr11G20570_001, GSMUA_Achr4G17000_001, GSMUA_Achr1G00480_001, GSMUA_Achr11G25230_001, GSMUA_Achr9G00860_001, GSMUA_Achr4G21840_001, GSMUA_Achr4G24140_001, GSMUA_Achr11G05170_001, GSMUA_Achr4G09790_001, GSMUA_Achr9G11160_001, GSMUA_Achr9G13990_001, GSMUA_Achr4G21380_001, GSMUA_Achr8G27650_001,
GSMUA_Achr4G16880_001, GSMUA_Achr6G09960_001, GSMUA_Achr3G19020_001, GSMUA_Achr11G00370_001, GSMUA_Achr9G05220_001, GSMUA_Achr8G10390_001, GSMUA_Achr1G12310_001, GSMUA_Achr6G10320_001, GSMUA_Achr11G06180_001, GSMUA_Achr11G03240_001, GSMUA_Achr11G16330_001, GSMUA_Achr7G19020_001, GSMUA_Achr2G01960_001, GSMUA_Achr1G04230_001, GSMUA_Achr11G08710_001, GSMUA_Achr8G06770_001, GSMUA_Achr5G18510_001, GSMUA_Achr4G03420_001, GSMUA_Achr10G12690_001, GSMUA_Achr6G23380_001, GSMUA_Achr6G16050_001, GSMUA_Achr3G32100_001, GSMUA_Achr2G02180_001, GSMUA_Achr9G30390_001, GSMUA_Achr11G23900_001,
GSMUA_Achr7G05460_001, GSMUA_Achr4G04850_001, GSMUA_Achr2G15780_001, GSMUA_Achr4G30830_001, GSMUA_Achr1G01250_001, GSMUA_Achr1G22880_001, GSMUA_Achr4G22630_001, GSMUA_Achr7G05840_001, GSMUA_Achr3G03230_001, GSMUA_Achr9G00750_001, GSMUA_Achr4G22250_001, GSMUA_Achr1G19690_001, GSMUA_Achr6G09910_001, GSMUA_Achr11G04650_001, GSMUA_Achr3G19840_001, GSMUA_Achr6G05470_001, GSMUA_Achr11G01260_001, GSMUA_Achr6G14720_001, GSMUA_Achr10G24190_001, GSMUA_Achr11G08810_001, GSMUA_Achr4G23840_001, GSMUA_Achr3G02160_001, GSMUA_AchrUn_randomG26940_001, GSMUA_Achr11G18870_001, GSMUA_Achr10G20310_001,
GSMUA_Achr2G16820_001, GSMUA_Achr4G14260_001, GSMUA_Achr7G13740_001, GSMUA_Achr11G18610_001, GSMUA_Achr6G23780_001, GSMUA_Achr10G29180_001, GSMUA_Achr9G20850_001, GSMUA_Achr4G12720_001, GSMUA_Achr4G16540_001, GSMUA_Achr7G25560_001, GSMUA_Achr10G17890_001, GSMUA_Achr1G23200_001, GSMUA_Achr1G05170_001, GSMUA_Achr4G20450_001, GSMUA_Achr11G24990_001, GSMUA_Achr4G29740_001, GSMUA_Achr3G10110_001, GSMUA_Achr8G01570_001, GSMUA_Achr11G00810_001, GSMUA_Achr2G06270_001, GSMUA_Achr10G26500_001, GSMUA_Achr3G20920_001, GSMUA_AchrUn_randomG11710_001, GSMUA_Achr8G32270_001, GSMUA_Achr5G02050_001,
GSMUA_Achr6G06680_001, GSMUA_Achr6G18030_001, GSMUA_Achr5G07320_001, GSMUA_Achr7G01190_001, GSMUA_Achr5G05410_001, GSMUA_Achr10G14940_001, GSMUA_Achr7G21030_001, GSMUA_Achr7G05210_001, GSMUA_Achr6G05870_001, GSMUA_Achr4G31330_001, GSMUA_Achr6G22860_001, GSMUA_Achr5G22040_001, GSMUA_Achr4G20250_001, GSMUA_Achr6G04070_001, GSMUA_Achr7G04330_001, GSMUA_Achr10G13572_001, GSMUA_Achr5G18030_001, GSMUA_Achr6G11300_001, GSMUA_Achr3G25000_001, GSMUA_Achr6G04440_001, GSMUA_Achr6G07720_001, GSMUA_Achr1G10890_001, GSMUA_Achr8G03520_001, GSMUA_Achr9G01110_001, GSMUA_Achr7G17570_001,
GSMUA_Achr5G15020_001, GSMUA_Achr1G14730_001, GSMUA_Achr10G11170_001, GSMUA_Achr4G20210_001, GSMUA_Achr4G24250_001, GSMUA_Achr9G18290_001, GSMUA_Achr6G12970_001, GSMUA_Achr5G07210_001, GSMUA_Achr7G25770_001, GSMUA_Achr5G10840_001, GSMUA_Achr5G05160_001, GSMUA_Achr1G24400_001, GSMUA_Achr4G29110_001, GSMUA_Achr8G06870_001, GSMUA_Achr6G02990_001, GSMUA_Achr1G06370_001, GSMUA_Achr4G17710_001, GSMUA_Achr6G06860_001, GSMUA_Achr4G01320_001, GSMUA_Achr8G09040_001, GSMUA_Achr1G07110_001, GSMUA_Achr11G11090_001, GSMUA_Achr3G11280_001, GSMUA_Achr11G03020_001, GSMUA_Achr8G10060_001,
GSMUA_AchrUn_randomG18610_001, GSMUA_Achr10G09160_001, GSMUA_Achr4G08410_001, GSMUA_AchrUn_randomG27100_001, GSMUA_Achr8G22260_001, GSMUA_Achr8G14250_001, GSMUA_Achr1G06050_001, GSMUA_Achr3G02320_001, GSMUA_Achr3G12390_001, GSMUA_Achr8G27530_001, GSMUA_Achr7G26450_001, GSMUA_Achr9G11120_001, GSMUA_Achr6G21810_001, GSMUA_Achr1G10050_001, GSMUA_Achr8G30620_001, GSMUA_Achr5G24980_001, GSMUA_Achr6G05900_001, GSMUA_Achr7G14490_001, GSMUA_Achr6G21530_001, GSMUA_Achr11G17230_001, GSMUA_Achr7G05880_001, GSMUA_Achr6G11120_001, GSMUA_Achr3G09690_001, GSMUA_Achr11G17630_001, GSMUA_Achr11G06950_001,
GSMUA_Achr11G10760_001, GSMUA_Achr5G27600_001, GSMUA_Achr7G24500_001, GSMUA_Achr4G11430_001, GSMUA_Achr10G30790_001, GSMUA_Achr11G23060_001, GSMUA_Achr5G23910_001, GSMUA_Achr5G18370_001, GSMUA_Achr4G07990_001, GSMUA_Achr9G27302_001, GSMUA_Achr7G00920_001, GSMUA_Achr9G28800_001, GSMUA_Achr10G14030_001, GSMUA_Achr6G05140_001, GSMUA_Achr5G21800_001, GSMUA_Achr8G04840_001, GSMUA_Achr7G21070_001, GSMUA_Achr7G10010_001, GSMUA_Achr10G17930_001, GSMUA_Achr3G31560_001, GSMUA_Achr8G12140_001, GSMUA_Achr6G06350_001, GSMUA_Achr2G21640_001, GSMUA_Achr4G04890_001, GSMUA_Achr4G13970_001,
GSMUA_Achr7G19120_001, GSMUA_Achr4G23120_001, GSMUA_Achr6G07880_001, GSMUA_Achr7G26240_001, GSMUA_Achr3G18890_001, GSMUA_Achr7G00180_001, GSMUA_Achr5G09710_001, GSMUA_Achr9G08670_001, GSMUA_Achr5G09020_001, GSMUA_Achr1G19800_001, GSMUA_Achr8G11850_001, GSMUA_Achr6G29150_001, GSMUA_Achr9G12520_001, GSMUA_Achr4G22120_001, GSMUA_Achr8G26510_001, GSMUA_Achr2G07200_001, GSMUA_Achr10G19470_001, GSMUA_Achr1G04380_001, GSMUA_Achr4G00740_001, GSMUA_AchrUn_randomG08240_001, GSMUA_Achr7G18520_001, GSMUA_Achr5G10120_001, GSMUA_Achr5G14780_001, GSMUA_Achr1G05920_001, GSMUA_Achr6G15392_001,
GSMUA_Achr8G00440_001, GSMUA_Achr8G06710_001, GSMUA_Achr8G11780_001, GSMUA_Achr1G25200_001, GSMUA_Achr5G26330_001, GSMUA_Achr2G11190_001, GSMUA_Achr2G00580_001, GSMUA_Achr8G04670_001, GSMUA_Achr8G07590_001, GSMUA_Achr2G20910_001, GSMUA_Achr1G18880_001, GSMUA_Achr11G20620_001, GSMUA_Achr5G21300_001, GSMUA_Achr6G34410_001, GSMUA_Achr1G05510_001, GSMUA_Achr5G02400_001, GSMUA_Achr5G21610_001, GSMUA_Achr8G31060_001, GSMUA_Achr8G24860_001, GSMUA_Achr3G08870_001, GSMUA_Achr6G30340_001, GSMUA_Achr1G04950_001, GSMUA_Achr11G04690_001, GSMUA_Achr11G10370_001, GSMUA_Achr9G19770_001,
GSMUA_Achr5G23550_001, GSMUA_Achr7G08250_001, GSMUA_Achr8G18220_001, GSMUA_Achr11G15000_001, GSMUA_Achr10G13600_001, GSMUA_Achr10G17260_001, GSMUA_Achr10G11080_001, GSMUA_Achr6G10340_001, GSMUA_Achr7G18350_001, GSMUA_Achr2G13450_001, GSMUA_AchrUn_randomG22690_001, GSMUA_Achr7G01270_001, GSMUA_Achr1G23580_001, GSMUA_Achr3G26400_001, GSMUA_Achr7G26810_001, GSMUA_Achr5G28640_001, GSMUA_Achr4G23180_001, GSMUA_Achr9G28670_001, GSMUA_Achr3G22660_001, GSMUA_Achr10G11380_001, GSMUA_Achr5G11910_001, GSMUA_Achr10G05820_001, GSMUA_Achr2G03370_001, GSMUA_Achr3G26350_001, GSMUA_Achr6G00060_001,
GSMUA_Achr4G11710_001, GSMUA_AchrUn_randomG03770_001, GSMUA_Achr10G20110_001, GSMUA_Achr8G06600_001, GSMUA_Achr7G13030_001, GSMUA_Achr6G04450_001, GSMUA_Achr8G16580_001, GSMUA_Achr2G00020_001, GSMUA_Achr8G22960_001, GSMUA_Achr6G12620_001, GSMUA_Achr8G22510_001, GSMUA_Achr7G13260_001, GSMUA_Achr3G21140_001, GSMUA_Achr11G03910_001, GSMUA_Achr9G00130_001, GSMUA_Achr5G09300_001, GSMUA_Achr7G09040_001, GSMUA_Achr3G31220_001, GSMUA_Achr8G03580_001, GSMUA_Achr11G19610_001, GSMUA_Achr10G16670_001, GSMUA_Achr11G12420_001, GSMUA_Achr10G15010_001, GSMUA_Achr11G03430_001, GSMUA_AchrUn_randomG20090_001,
GSMUA_Achr6G34760_001, GSMUA_Achr8G20252_001, GSMUA_Achr1G24170_001, GSMUA_Achr3G02910_001, GSMUA_Achr1G07250_001, GSMUA_Achr6G31130_001, GSMUA_Achr8G16230_001, GSMUA_Achr8G26370_001, GSMUA_Achr3G25630_001, GSMUA_Achr9G26570_001, GSMUA_Achr8G30040_001, GSMUA_Achr6G11420_001, GSMUA_Achr7G02610_001, GSMUA_Achr4G01590_001, GSMUA_AchrUn_randomG12540_001, GSMUA_Achr10G27560_001, GSMUA_AchrUn_randomG14030_001, GSMUA_Achr11G07480_001, GSMUA_Achr3G22760_001, GSMUA_Achr6G15540_001, GSMUA_Achr10G18730_001, GSMUA_Achr8G30090_001, GSMUA_Achr8G32530_001, GSMUA_Achr10G26350_001, GSMUA_Achr6G34680_001,
GSMUA_Achr6G04170_001, GSMUA_Achr7G02510_001, GSMUA_Achr8G34050_001, GSMUA_Achr4G28430_001, GSMUA_Achr10G09560_001, GSMUA_Achr10G03680_001, GSMUA_Achr1G25540_001, GSMUA_Achr7G27100_001, GSMUA_Achr1G20410_001, GSMUA_Achr7G17140_001, GSMUA_Achr3G10720_001, GSMUA_Achr10G22160_001, GSMUA_Achr5G10640_001, GSMUA_Achr1G06440_001, GSMUA_Achr10G15560_001, GSMUA_Achr3G02440_001, GSMUA_Achr3G20150_001, GSMUA_Achr9G10710_001, GSMUA_Achr1G09800_001, GSMUA_Achr2G02530_001, GSMUA_Achr10G09440_001, GSMUA_AchrUn_randomG04500_001, GSMUA_Achr5G25400_001, GSMUA_Achr9G27260_001, GSMUA_Achr3G31720_001,
GSMUA_Achr11G13510_001, GSMUA_Achr7G10890_001, GSMUA_Achr7G26960_001, GSMUA_Achr9G18520_001, GSMUA_Achr5G07550_001, GSMUA_Achr4G10560_001, GSMUA_Achr10G11560_001, GSMUA_Achr6G17530_001, GSMUA_Achr3G23963_001, GSMUA_Achr6G33050_001, GSMUA_Achr10G25130_001, GSMUA_AchrUn_randomG21120_001, GSMUA_Achr8G19480_001, GSMUA_Achr9G16670_001, GSMUA_Achr9G03680_001, GSMUA_Achr7G14890_001, GSMUA_Achr3G10730_001, GSMUA_Achr8G32900_001, GSMUA_Achr7G21380_001, GSMUA_Achr8G34030_001, GSMUA_Achr11G08560_001, GSMUA_Achr6G10410_001, GSMUA_Achr5G13550_001, GSMUA_Achr6G08320_001, GSMUA_Achr6G11200_001,
GSMUA_Achr11G08760_001, GSMUA_Achr9G02140_001, GSMUA_Achr9G26770_001, GSMUA_Achr8G05280_001, GSMUA_Achr9G05840_001, GSMUA_Achr5G04850_001, GSMUA_Achr5G10362_001, GSMUA_Achr2G09600_001, GSMUA_Achr3G31912_001, GSMUA_Achr4G22980_001, GSMUA_Achr9G28780_001, GSMUA_Achr9G06400_001, GSMUA_Achr4G15070_001, GSMUA_Achr11G20480_001, GSMUA_Achr11G12450_001, GSMUA_Achr7G16610_001, GSMUA_Achr3G25400_001, GSMUA_Achr2G00780_001, GSMUA_Achr6G11830_001, GSMUA_Achr10G01800_001, GSMUA_Achr8G17100_001, GSMUA_AchrUn_randomG19480_001, GSMUA_Achr5G26850_001, GSMUA_Achr10G26220_001, GSMUA_Achr9G05820_001,
GSMUA_AchrUn_randomG14640_001, GSMUA_Achr7G18470_001, GSMUA_Achr11G20500_001, GSMUA_Achr7G22560_001, GSMUA_Achr3G03830_001, GSMUA_Achr10G27880_001, GSMUA_Achr10G07610_001, GSMUA_AchrUn_randomG13390_001, GSMUA_Achr10G10360_001, GSMUA_Achr10G08970_001, GSMUA_Achr10G30420_001, GSMUA_Achr10G16530_001, GSMUA_Achr4G29290_001, GSMUA_Achr4G13560_001, GSMUA_Achr9G28850_001, GSMUA_Achr10G06100_001, GSMUA_AchrUn_randomG17460_001, GSMUA_Achr11G07580_001, GSMUA_Achr5G22890_001, GSMUA_Achr6G06330_001, GSMUA_Achr8G04280_001, GSMUA_Achr4G33500_001, GSMUA_Achr4G06570_001, GSMUA_Achr10G04930_001, GSMUA_Achr2G21320_001,
GSMUA_AchrUn_randomG27490_001, GSMUA_Achr10G03040_001, GSMUA_Achr10G24640_001, GSMUA_Achr11G00100_001, GSMUA_Achr5G01670_001, GSMUA_Achr1G11390_001, GSMUA_Achr9G19390_001, GSMUA_Achr2G17690_001, GSMUA_Achr8G12590_001, GSMUA_Achr6G13210_001, GSMUA_Achr2G12300_001, GSMUA_Achr3G18620_001, GSMUA_Achr10G09880_001, GSMUA_Achr9G18590_001, GSMUA_Achr11G07290_001, GSMUA_Achr4G24530_001, GSMUA_Achr6G26940_001, GSMUA_Achr2G02360_001, GSMUA_Achr8G22640_001, GSMUA_AchrUn_randomG14000_001, GSMUA_Achr11G22260_001, GSMUA_Achr11G00080_001, GSMUA_Achr7G13950_001, GSMUA_Achr7G20460_001, GSMUA_Achr9G26000_001,
GSMUA_Achr3G29100_001, GSMUA_Achr10G08210_001, GSMUA_Achr4G08480_001, GSMUA_Achr9G17400_001, GSMUA_Achr6G25590_001, GSMUA_Achr9G21290_001, GSMUA_Achr6G20790_001, GSMUA_Achr7G19750_001, GSMUA_Achr6G06820_001, GSMUA_Achr5G12440_001, GSMUA_AchrUn_randomG04150_001, GSMUA_Achr6G24210_001, GSMUA_Achr10G09490_001, GSMUA_Achr5G03710_001, GSMUA_Achr3G15420_001, GSMUA_Achr9G14410_001, GSMUA_Achr10G26230_001, GSMUA_Achr11G10880_001, GSMUA_Achr3G01500_001, GSMUA_Achr11G21890_001, GSMUA_AchrUn_randomG09190_001, GSMUA_AchrUn_randomG16870_001, GSMUA_Achr11G09870_001, GSMUA_Achr9G29110_001, GSMUA_Achr3G32000_001,
GSMUA_Achr11G12180_001, GSMUA_Achr8G29920_001, GSMUA_Achr1G03520_001, GSMUA_Achr5G12730_001, GSMUA_Achr8G13990_001, GSMUA_Achr9G19750_001, GSMUA_Achr4G04500_001, GSMUA_Achr8G27350_001, GSMUA_Achr10G10490_001, GSMUA_Achr5G18200_001, GSMUA_Achr4G21630_001, GSMUA_Achr3G23630_001, GSMUA_Achr11G12260_001, GSMUA_Achr4G08370_001, GSMUA_Achr10G07960_001, GSMUA_Achr6G00580_001, GSMUA_Achr11G05890_001, GSMUA_Achr4G22180_001, GSMUA_AchrUn_randomG08210_001, GSMUA_Achr10G14980_001, GSMUA_Achr6G31840_001, GSMUA_Achr9G30120_001, GSMUA_Achr4G08280_001, GSMUA_Achr7G05430_001, GSMUA_Achr3G08420_001,
GSMUA_Achr3G04920_001, GSMUA_Achr7G16810_001, GSMUA_Achr1G25500_001, GSMUA_Achr5G04480_001, GSMUA_Achr4G11020_001, GSMUA_Achr4G21110_001, GSMUA_Achr5G20900_001, GSMUA_Achr4G00220_001, GSMUA_Achr1G00870_001, GSMUA_Achr9G01920_001, GSMUA_Achr1G11150_001, GSMUA_Achr2G08690_001, GSMUA_Achr5G10320_001, GSMUA_Achr9G02220_001, GSMUA_Achr7G26140_001, GSMUA_Achr5G28850_001, GSMUA_Achr8G13960_001, GSMUA_Achr1G02810_001, GSMUA_Achr10G21490_001, GSMUA_Achr5G20520_001, GSMUA_Achr5G14770_001, GSMUA_Achr3G12330_001, GSMUA_Achr6G36350_001, GSMUA_Achr1G08880_001, GSMUA_Achr1G14490_001,
GSMUA_Achr8G08390_001, GSMUA_Achr2G12870_001, GSMUA_AchrUn_randomG05820_001, GSMUA_Achr8G16870_001, GSMUA_Achr3G29990_001, GSMUA_Achr10G29050_001, GSMUA_Achr9G00870_001, GSMUA_Achr10G02780_001, GSMUA_Achr6G19530_001, GSMUA_Achr5G02670_001, GSMUA_Achr9G24510_001, GSMUA_Achr5G03250_001, GSMUA_Achr2G12880_001, GSMUA_Achr8G11730_001, GSMUA_Achr6G35970_001, GSMUA_AchrUn_randomG04780_001, GSMUA_AchrUn_randomG18860_001, GSMUA_Achr7G11400_001, GSMUA_Achr10G21320_001, GSMUA_Achr1G25070_001, GSMUA_Achr11G25640_001, GSMUA_AchrUn_randomG03810_001, GSMUA_Achr2G12980_001, GSMUA_Achr2G18210_001, GSMUA_Achr8G30860_001,
GSMUA_Achr8G02630_001, GSMUA_Achr6G06230_001, GSMUA_Achr3G21160_001, GSMUA_Achr1G11410_001, GSMUA_Achr1G05810_001, GSMUA_Achr6G14420_001, GSMUA_Achr9G27300_001, GSMUA_Achr1G03830_001, GSMUA_Achr1G04510_001, GSMUA_Achr8G00520_001, GSMUA_Achr2G17730_001, GSMUA_Achr10G18150_001, GSMUA_Achr6G35740_001, GSMUA_Achr7G24420_001, GSMUA_Achr1G05160_001, GSMUA_Achr9G26540_001, GSMUA_Achr10G23860_001, GSMUA_Achr5G08490_001, GSMUA_Achr9G11310_001, GSMUA_Achr4G07140_001, GSMUA_Achr10G09850_001, GSMUA_Achr11G17420_001, GSMUA_Achr11G22330_001, GSMUA_Achr7G20840_001, GSMUA_Achr10G26100_001,
GSMUA_Achr4G04650_001, GSMUA_Achr3G02050_001, GSMUA_Achr3G00040_001, GSMUA_Achr11G13490_001, GSMUA_Achr9G15100_001, GSMUA_AchrUn_randomG11220_001, GSMUA_AchrUn_randomG20680_001, GSMUA_Achr9G25910_001, GSMUA_Achr2G19410_001, GSMUA_AchrUn_randomG25050_001, GSMUA_Achr1G20110_001, GSMUA_Achr6G09770_001, GSMUA_Achr9G23810_001, GSMUA_Achr4G10920_001, GSMUA_Achr2G12900_001, GSMUA_Achr3G18150_001, GSMUA_Achr9G05060_001, GSMUA_Achr6G17830_001, GSMUA_Achr1G18940_001, GSMUA_Achr1G09080_001, GSMUA_Achr5G14690_001, GSMUA_Achr3G14410_001, GSMUA_Achr8G34170_001, GSMUA_Achr10G06090_001, GSMUA_Achr4G33670_001,
GSMUA_Achr1G23070_001, GSMUA_Achr8G23010_001, GSMUA_Achr4G13870_001, GSMUA_Achr9G17820_001, GSMUA_Achr7G01240_001, GSMUA_Achr4G11200_001, GSMUA_Achr6G06660_001, GSMUA_Achr8G26680_001, GSMUA_Achr6G16070_001, GSMUA_Achr11G11710_001, GSMUA_Achr3G09070_001, GSMUA_Achr10G26460_001, GSMUA_Achr8G24130_001, GSMUA_Achr10G07800_001, GSMUA_Achr1G20960_001, GSMUA_Achr7G00430_001, GSMUA_Achr2G21770_001, GSMUA_Achr3G28090_001, GSMUA_Achr9G13632_001, GSMUA_AchrUn_randomG17340_001, GSMUA_Achr11G11720_001, GSMUA_Achr6G05570_001, GSMUA_Achr11G16670_001, GSMUA_Achr4G17400_001, GSMUA_Achr9G03950_001,
GSMUA_Achr3G06310_001, GSMUA_Achr2G22530_001, GSMUA_Achr2G18970_001, GSMUA_Achr8G24150_001, GSMUA_Achr5G25380_001, GSMUA_Achr8G25880_001, GSMUA_Achr11G05410_001, GSMUA_Achr8G18180_001, GSMUA_Achr1G18540_001, GSMUA_Achr11G00150_001, GSMUA_Achr2G23020_001, GSMUA_Achr6G33510_001, GSMUA_Achr10G13010_001, GSMUA_Achr5G22210_001, GSMUA_Achr3G19170_001, GSMUA_Achr6G21480_001, GSMUA_Achr11G00210_001, GSMUA_Achr4G10720_001, GSMUA_Achr9G05720_001, GSMUA_Achr4G06100_001, GSMUA_Achr10G05930_001, GSMUA_Achr4G17510_001, GSMUA_Achr1G13350_001, GSMUA_Achr8G06100_001, GSMUA_Achr10G11270_001,
GSMUA_Achr5G15562_001, GSMUA_Achr2G18920_001, GSMUA_Achr5G11330_001, GSMUA_Achr8G27800_001, GSMUA_Achr4G20420_001, GSMUA_Achr9G28980_001, GSMUA_Achr5G05810_001, GSMUA_Achr10G25230_001, GSMUA_Achr3G03290_001, GSMUA_Achr4G22860_001, GSMUA_Achr11G14320_001, GSMUA_Achr7G12690_001, GSMUA_Achr2G08700_001, GSMUA_AchrUn_randomG13240_001, GSMUA_Achr3G26020_001, GSMUA_Achr2G15230_001, GSMUA_Achr6G35160_001, GSMUA_Achr1G19270_001, GSMUA_Achr10G00980_001, GSMUA_Achr10G09050_001, GSMUA_Achr4G22830_001, GSMUA_Achr5G20390_001, GSMUA_Achr9G28530_001, GSMUA_Achr6G26320_001, GSMUA_Achr6G29730_001,
GSMUA_Achr1G00340_001, GSMUA_Achr11G25680_001, GSMUA_Achr7G25170_001, GSMUA_Achr10G09570_001, GSMUA_Achr5G03090_001, GSMUA_Achr4G15300_001, GSMUA_Achr3G06530_001, GSMUA_Achr5G26322_001, GSMUA_Achr7G15270_001, GSMUA_Achr7G05070_001, GSMUA_Achr7G10700_001, GSMUA_Achr5G11080_001, GSMUA_Achr8G12570_001, GSMUA_Achr1G19790_001, GSMUA_Achr6G30540_001, GSMUA_Achr6G14830_001, GSMUA_Achr11G22030_001, GSMUA_Achr3G22670_001, GSMUA_Achr3G27370_001, GSMUA_Achr3G24340_001, GSMUA_Achr5G14060_001, GSMUA_Achr4G25790_001, GSMUA_Achr3G07710_001, GSMUA_Achr7G14860_001, GSMUA_Achr10G09330_001,
GSMUA_AchrUn_randomG11410_001, GSMUA_Achr3G18730_001, GSMUA_Achr10G26820_001, GSMUA_Achr1G04120_001, GSMUA_Achr5G18330_001, GSMUA_Achr6G27140_001, GSMUA_Achr6G30210_001, GSMUA_AchrUn_randomG03240_001, GSMUA_Achr9G08660_001, GSMUA_Achr4G06900_001, GSMUA_Achr8G16600_001, GSMUA_Achr7G09790_001, GSMUA_Achr6G23550_001, GSMUA_Achr7G18670_001, GSMUA_Achr4G07470_001, GSMUA_Achr11G23800_001, GSMUA_Achr9G01800_001, GSMUA_AchrUn_randomG19900_001, GSMUA_Achr2G18540_001, GSMUA_Achr10G19790_001, GSMUA_AchrUn_randomG11200_001, GSMUA_Achr2G16620_001, GSMUA_AchrUn_randomG14470_001, GSMUA_AchrUn_randomG12280_001, GSMUA_Achr4G19090_001,
GSMUA_Achr10G23180_001, GSMUA_Achr10G31150_001, GSMUA_Achr8G23100_001, GSMUA_Achr1G15740_001, GSMUA_Achr4G24920_001, GSMUA_Achr4G23360_001, GSMUA_AchrUn_randomG22820_001, GSMUA_Achr3G29110_001, GSMUA_Achr3G11750_001, GSMUA_Achr3G05840_001, GSMUA_Achr9G23060_001, GSMUA_Achr7G04410_001, GSMUA_Achr5G27000_001, GSMUA_Achr9G12240_001, GSMUA_Achr11G13910_001, GSMUA_Achr3G30340_001, GSMUA_Achr3G24230_001, GSMUA_Achr3G00550_001, GSMUA_Achr1G05360_001, GSMUA_Achr9G23340_001, GSMUA_Achr6G09460_001, GSMUA_Achr3G01910_001, GSMUA_Achr5G22530_001, GSMUA_Achr5G09470_001, GSMUA_Achr7G23230_001,
GSMUA_Achr11G13600_001, GSMUA_Achr2G02190_001, GSMUA_Achr3G23920_001, GSMUA_Achr1G08150_001, GSMUA_Achr2G13780_001, GSMUA_Achr4G12960_001, GSMUA_Achr3G06790_001, GSMUA_Achr2G06360_001, GSMUA_Achr1G02910_001, GSMUA_Achr7G02580_001, GSMUA_Achr2G07240_001, GSMUA_Achr9G01530_001, GSMUA_Achr7G04990_001, GSMUA_Achr10G14140_001, GSMUA_Achr1G05940_001, GSMUA_Achr9G10430_001, GSMUA_Achr10G19190_001, GSMUA_Achr4G07400_001, GSMUA_Achr9G05680_001, GSMUA_Achr5G08960_001, GSMUA_Achr11G17370_001, GSMUA_Achr3G16040_001, GSMUA_Achr6G19080_001, GSMUA_Achr1G04680_001, GSMUA_Achr4G05110_001
